One subsystem of EMBL GEMs Saccharicrinis fermentans DSM 9555 JCM 21142, a genome-scale metabolic model of Saccharicrinis fermentans DSM 9555 JCM 21142: 5 reactions and 2 genes.
The model file names no subsystems; reactions are grouped by the subsystem or pathway that their identifiers have in BiGG, VMH, KEGG or MetaCyc, so a group may be only a fragment of its pathway.

1. 4 hydroxyphenylacetate 3 monooxygenase FADH2, EC 1.14.14.9
   Flavin adenine dinucleotide reduced + O2 + 4-Hydroxyphenylacetate → Flavin adenine dinucleotide oxidized + H2O + 3-4-Dihydroxyphenylacetate  (cytosol)
   Genes: WP_027471530.1

2. 3 4 dihydroxyphenylacetate 2 3 dioxygenase, EC 1.13.11.15
   O2 + 3-4-Dihydroxyphenylacetate → H+ + 2-Hydroxy-5-carboxymethylmuconate-Semialdehyde  (cytosol)

3. 4 carboxy 2 hydroxymuconate 6 semialdehyde dehydrogenase, EC 1.2.1.60
   H2O + Nicotinamide adenine dinucleotide + 2-Hydroxy-5-carboxymethylmuconate-Semialdehyde → 2 H+ + Nicotinamide adenine dinucleotide - reduced + 5-Carboxymethyl-2-hydroxymuconate  (cytosol)

4. 5 carboxymethyl 2 hydroxymuconate delta isomerase, EC 5.3.3.10
   5-Carboxymethyl-2-hydroxymuconate → 5-Carboxy-2-oxohept-3-enedioate  (cytosol)

5. 5 carboxy 2 oxohept 3 enedioate decarboxylation
   H+ + 5-Carboxy-2-oxohept-3-enedioate → CO2 + 2-Hydroxyhepta-2-4-dienedioate  (cytosol)
   Genes: WP_027470643.1

Genes: WP_027471530.1, WP_027470643.1

Subsystem: 4 hydroxyphenylacetate catabolism